L-proline degradation into L-glutamate in Streptomyces solincola

Class: Amino-acid degradation. Proteins placed by automatic annotation (unreviewed entries).

Sub-pathway: L-glutamate from L-proline
Step 1 of 2: proline dehydrogenase (EC 1.5.5.2). Genes: C6N75_08680 (A0A2S9PYV8)
  L-proline + a quinone = (S)-1-pyrroline-5-carboxylate + a quinol + H(+) [RHEA:23784]
Step 2 of 2: L-glutamate gamma-semialdehyde dehydrogenase (EC 1.2.1.88). Genes: pruA (C6N75_08685, A0A2S9PYV7)
  L-glutamate 5-semialdehyde + NAD(+) + H2O = L-glutamate + NADH + 2 H(+) [RHEA:30235]
